Organism: Dissulfurirhabdus thermomarina. Proteins placed by automatic annotation (unreviewed entries).

Member: glycerol-3-phosphate dehydrogenase [NAD(P)(+)] (EC 1.1.1.94); glycerol-3-phosphate dehydrogenase (NAD(+)) (EC 1.1.1.8). Genes: gpsA (G3N55_07805, A0A6N9TSM6)
  sn-glycerol 3-phosphate + NAD(+) = dihydroxyacetone phosphate + NADH + H(+) [RHEA:11092]
  sn-glycerol 3-phosphate + NADP(+) = dihydroxyacetone phosphate + NADPH + H(+) [RHEA:11096]

Pathway: glycerophospholipid metabolism (membrane lipid metabolism) in Dissulfurirhabdus thermomarina.
